# Cell cycle organisation > mitosis and meiosis > meiotic recombination > meiotic crossover > RTR Holliday junction dissolution complex > non-catalytic component RMI1

Organism: Asparagus officinalis
Source: MapMan bin assignment (PLAZA 5.0)

Genes assigned to this bin (1):
- evm.TU.AsparagusV1_02.1115.V1.1

Identifier: 13.3.5.5.3.3
Parent bin: Cell cycle organisation > mitosis and meiosis > meiotic recombination > meiotic crossover > RTR Holliday junction dissolution complex
